AMP biosynthesis via de novo pathway in Pedobacter psychrodurus

Class: Purine metabolism. Proteins placed by automatic annotation (unreviewed entries).

Sub-pathway: AMP from IMP
Step 1 of 2: adenylosuccinate synthase (EC 6.3.4.4). Genes: purA (EZ456_23610, A0A4R0PKR6)
  IMP + L-aspartate + GTP = N(6)-(1,2-dicarboxyethyl)-AMP + GDP + phosphate + 2 H(+) [RHEA:15753]
Step 2 of 2: adenylosuccinate lyase (EC 4.3.2.2). Genes: EZ456_22440 (A0A4R0PHA6)
  N(6)-(1,2-dicarboxyethyl)-AMP = fumarate + AMP [RHEA:16853]
  (2S)-2-[5-amino-1-(5-phospho-beta-D-ribosyl)imidazole-4-carboxamido]succinate = 5-amino-1-(5-phospho-beta-D-ribosyl)imidazole-4-carboxamide + fumarate [RHEA:23920]
